# Ovarian steroidogenesis - Hyaena hyaena (striped hyena)
KEGG pathway hhv04913
Organism: Hyaena hyaena (striped hyena) (Eukaryotes > Animals > Mammals > Carnivora)
Genes are placed on KEGG's reference pathway by orthology. The organism may not use every step.
Class: Organismal Systems > Endocrine system

Interactions and regulation (reference wiring, genes placed by orthology)
- Key: -> activation, -| inhibition, => induced expression, =| repressed expression, --- binding, -+- dissociation, ..> indirect effect, -/- lost interaction, ... state change.
- CGA/LHB -> LHCGR
- LHCGR -> GNAS/120234860 [GNAS]
- GNAS/120234860 [GNAS] -> ADCY1 group (ADCY1, ADCY2, ADCY3, ADCY4, ADCY5, ADCY6, ADCY7, ADCY8, ADCY9); PLA2G4B group (PLA2G4B, PLA2G4E, PLA2G4D, PLA2G4F, PLA2G4A)
- ADCY1 group -> 3',5'-Cyclic AMP
- 3',5'-Cyclic AMP -> PRKACB/PRKACA; PLA2G4B group
- PRKACB/PRKACA => STAR; 120239617 [CYP17A]; 120247640 [HSD3B] (indirect effect)
- INS -> INSR
- IGF1 -> IGF1R
- CGA/FSHB -> FSHR
- FSHR -> GNAS/120234860 [GNAS]
- PRKACB/PRKACA => 120234998 [CYP19A]; HSD17B2/120237198 [AKR1C3]; HSD17B1/HSD17B7 (indirect effect)

Genes
- HSD17B1 (120248447): 17-beta-hydroxysteroid dehydrogenase type 1 [K00044; EC 1.1.1.62]
- 120247640: 3 beta-hydroxysteroid dehydrogenase/Delta 5-->4-isomerase [K00070; EC 1.1.1.145, 5.3.3.1]
- ALOX5 (120232804): polyunsaturated fatty acid 5-lipoxygenase isoform X1 [K00461; EC 1.13.11.34]
- 120235769: cholesterol side-chain cleavage enzyme, mitochondrial isoform X1 [K00498; EC 1.14.15.6]
- 120239617: steroid 17-alpha-hydroxylase/17,20 lyase [K00512; EC 1.14.14.19, 1.14.14.32]
- 120237198: aldo-keto reductase family 1 member C3 homolog [K04119; EC 1.1.1.51, 1.1.1.188, 1.1.1.213, 1.1.1.357]
- FSHR (120224262): follicle-stimulating hormone receptor isoform X1 [K04247]
- LHCGR (120241027): lutropin-choriogonadotropic hormone receptor [K04248]
- PRKACB (120241649): cAMP-dependent protein kinase catalytic subunit beta isoform X1 [K04345; EC 2.7.11.11]
- PRKACA (120245321): cAMP-dependent protein kinase catalytic subunit alpha isoform X1 [K04345; EC 2.7.11.11]
- INS (120226896): insulin [K04526]
- INSR (120244875): insulin receptor isoform X1 [K04527; EC 2.7.10.1]
- GNAS (120234858): guanine nucleotide-binding protein G(s) subunit alpha isoforms XLas isoform X1 [K04632]
- 120234860: neuroendocrine secretory protein 55 [K04632]
- IGF1R (120233674): insulin-like growth factor 1 receptor isoform X1 [K05087; EC 2.7.10.1]
- FSHB (120223112): follitropin subunit beta [K05250]
- IGF1 (120245431): insulin-like growth factor I isoform X1 [K05459]
- BMP15 (120226833): bone morphogenetic protein 15 [K05498]
- 120235772: cytochrome P450 1A1 [K07408; EC 1.14.14.1]
- 120244637: cytochrome P450 1B1 [K07410; EC 1.14.14.1]
- 120236077: cytochrome P450 2J2 [K07418; EC 1.14.14.1, 1.14.14.73, 1.14.14.74, 1.14.14.75]
- 120234998: aromatase isoform X1 [K07434; EC 1.14.14.14]
- ADCY1 (120238897): adenylate cyclase type 1 [K08041; EC 4.6.1.1]
- ADCY2 (120225093): adenylate cyclase type 2 [K08042; EC 4.6.1.1]
- ADCY3 (120235801): LOW QUALITY PROTEIN: adenylate cyclase type 3 [K08043; EC 4.6.1.1]
- ADCY4 (120247005): adenylate cyclase type 4 [K08044; EC 4.6.1.1]
- ADCY5 (120237362): adenylate cyclase type 5 isoform X1 [K08045; EC 4.6.1.1]
- ADCY6 (120223032): adenylate cyclase type 6 isoform X1 [K08046; EC 4.6.1.1]
- ADCY7 (120238226): adenylate cyclase type 7 isoform X1 [K08047; EC 4.6.1.1]
- ADCY8 (120221853): adenylate cyclase type 8 [K08048; EC 4.6.1.1]
- ADCY9 (120236476): adenylate cyclase type 9 [K08049; EC 4.6.1.1]
- LHB (120240816): LOW QUALITY PROTEIN: lutropin subunit beta [K08521]
- CGA (120221839): glycoprotein hormones alpha chain [K08522]
- PTGS2 (120248734): prostaglandin G/H synthase 2 [K11987; EC 1.14.99.1]
- LDLR (120244466): low-density lipoprotein receptor [K12473]
- HSD17B2 (120225544): 17-beta-hydroxysteroid dehydrogenase type 2 isoform X1 [K13368; EC 1.1.1.62, 1.1.1.239]
- HSD17B7 (120241069): 3-keto-steroid reductase/17-beta-hydroxysteroid dehydrogenase 7 isoform X1 [K13373; EC 1.1.1.62, 1.1.1.270]
- SCARB1 (120239051): scavenger receptor class B member 1 isoform X1 [K13885]
- PLA2G4B (120232221): cytosolic phospholipase A2 beta isoform X1 [K16342; EC 3.1.1.4]
- PLA2G4E (120232262): cytosolic phospholipase A2 epsilon [K16342; EC 3.1.1.4]
- PLA2G4D (120232263): cytosolic phospholipase A2 delta [K16342; EC 3.1.1.4]
- PLA2G4F (120232300): cytosolic phospholipase A2 zeta [K16342; EC 3.1.1.4]
- PLA2G4A (120248736): cytosolic phospholipase A2 isoform X1 [K16342; EC 3.1.1.4]
- BMP6 (120246799): bone morphogenetic protein 6 [K16620]
- STAR (120238660): steroidogenic acute regulatory protein, mitochondrial [K16931]
